A KEGG organism pathway
Organism: Salvia hispanica (chia) (Eukaryotes > Plants > Eudicots > Mint family)
Derived from the reference map by orthology, which does not show that the pathway is active here.

## Interactions and regulation (reference wiring, genes placed by orthology)
- Key: -> activation, -| inhibition, => induced expression, =| repressed expression, --- binding, -+- dissociation, ..> indirect effect, -/- lost interaction, ... state change.
- the complex of PHYD/125208315 [PHYB] + 125190705 [PIF3]/125222959 [PIF3] => 125209959 [LHY]
- 125209959 [LHY] =| 125188421 [TOC1]/125217087 [TOC1]; 125220202 [TCP21]
- 125188421 [TOC1]/125217087 [TOC1] -| 125220202 [TCP21]
- 125188421 [TOC1]/125217087 [TOC1] =| 125217973 [GI]/125221766 [GI]/125201827 [GI]
- 125190705 [PIF3]/125222959 [PIF3] --- PHYD/125208315 [PHYB]
- 125188766 [ELF3] group (125188766 [ELF3], 125195659 [ELF3], 125208527 [ELF3], 125214750 [ELF3], 125214797 [ELF3]) -| PHYD/125208315 [PHYB]
- PHYD/125208315 [PHYB] ... PHYD/125208315 [PHYB]
- 125205146 [PRR7] =| 125209959 [LHY]; 125215057 [CDF1]/125204268 [CDF1]
- 125215057 [CDF1]/125204268 [CDF1] =| 125193508 [CO]
- 125193508 [CO] => 125190143 [FT] group (125190143 [FT], 125190800 [FT], 125195952 [FT], 125196383 [FT], 125197493 [FT], 125201900 [FT])
- 125208016 [PRR5] group (125208016 [PRR5], 125219017 [PRR5], 125212974 [PRR5], 125215178 [PRR5]) =| 125209959 [LHY]; 125215057 [CDF1]/125204268 [CDF1]
- PHYA ... PHYA
- 125190705 [PIF3]/125222959 [PIF3] --- PHYA
- CRY2 group (CRY2, 125192080 [CRY1], 125195725 [CRY1], 125194102 [CRY2]) -| the complex of 125187523 [RFWD2] group (125187523 [RFWD2], 125188122 [RFWD2], 125205219 [RFWD2], 125194108 [RFWD2], 125195950 [RFWD2]) + 125188766 [ELF3] group; the complex of 125187523 [RFWD2] group + SPA2 group (SPA2, 125219866 [SPA1_2], 125196204 [SPA3_4], 125214838 [SPA3_4])
- the complex of 125187523 [RFWD2] group + SPA2 group -| 125188934 [HY5]/125194501 [HY5]/125211283 [HY5] (ubiquitination)
- the complex of 125187523 [RFWD2] group + 125188766 [ELF3] group -| 125217973 [GI]/125221766 [GI]/125201827 [GI] (ubiquitination)
- 125217973 [GI]/125221766 [GI]/125201827 [GI] -> the complex of 125221809 [FKF1]/125213654 [FKF1] + 125217973 [GI]/125221766 [GI]/125201827 [GI]; the complex of 125187493 [ZTL] + 125217973 [GI]/125221766 [GI]/125201827 [GI]
- 125217973 [GI]/125221766 [GI]/125201827 [GI] => 125193508 [CO]
- the complex of 125187493 [ZTL] + 125217973 [GI]/125221766 [GI]/125201827 [GI] -| 125188421 [TOC1]/125217087 [TOC1] (ubiquitination)
- the complex of 125221809 [FKF1]/125213654 [FKF1] + 125217973 [GI]/125221766 [GI]/125201827 [GI] -| 125215057 [CDF1]/125204268 [CDF1] (ubiquitination)

## Genes
- 125208315: phytochrome B [K12121]
- PHYD (125195956): phytochrome B [K12121]
- PHYA (125187875): phytochrome A [K12120]
- 125190705: transcription factor PIF3-like isoform X1 [K12126]
- 125222959: transcription factor PIF3-like [K12126]
- 125188766: protein EARLY FLOWERING 3 [K12125]
- 125195659: protein EARLY FLOWERING 3-like [K12125]
- 125208527: protein EARLY FLOWERING 3-like isoform X1 [K12125]
- 125214750: protein HEADING DATE 3B-like [K12125]
- 125214797: protein HEADING DATE 3B-like isoform X1 [K12125]
- 125205146: two-component response regulator-like APRR7 [K12129]
- 125208016: two-component response regulator-like APRR5 isoform X1 [K12130]
- 125219017: two-component response regulator-like APRR5 [K12130]
- 125212974: two-component response regulator-like APRR5 isoform X1 [K12130]
- 125215178: two-component response regulator-like APRR3 [K12130]
- 125209959: protein LATE ELONGATED HYPOCOTYL [K12133]
- 125197080: casein kinase II subunit alpha-2-like [K03097; EC 2.7.11.1]
- 125201358: casein kinase II subunit alpha-2-like [K03097; EC 2.7.11.1]
- 125213790: casein kinase II subunit alpha-like [K03097; EC 2.7.11.1]
- 125222382: casein kinase II subunit alpha-2-like [K03097; EC 2.7.11.1]
- 125214514: casein kinase II subunit alpha-2 [K03097; EC 2.7.11.1]
- 125196037: casein kinase II subunit beta-1-like [K03115]
- 125221173: casein kinase II subunit beta-1-like [K03115]
- 125222027: putative casein kinase II subunit beta-4 isoform X1 [K03115]
- 125201357: casein kinase II subunit beta-1-like isoform X1 [K03115]
- 125220202: transcription factor TCP7-like [K16221]
- 125188421: two-component response regulator-like APRR1 isoform X1 [K12127]
- 125217087: two-component response regulator-like APRR1 isoform X1 [K12127]
- 125187493: adagio protein 1-like isoform X1 [K12115]
- 125217973: protein GIGANTEA-like [K12124]
- 125221766: protein GIGANTEA-like isoform X1 [K12124]
- 125201827: protein GIGANTEA-like isoform X1 [K12124]
- 125194001: chalcone synthase-like [K00660; EC 2.3.1.74]
- 125194260: chalcone synthase-like [K00660; EC 2.3.1.74]
- 125194261: chalcone synthase [K00660; EC 2.3.1.74]
- 125211394: chalcone synthase-like [K00660; EC 2.3.1.74]
- 125199775: chalcone synthase-like [K00660; EC 2.3.1.74]
- 125192080: cryptochrome-1-like [K12118]
- 125195725: cryptochrome-1-like [K12118]
- 125194102: cryptochrome-1-like [K12119]
- CRY2 (125200069): cryptochrome-1-like [K12119]
- 125187523: WD repeat-containing protein RUP2 [K10143; EC 2.3.2.27]
- 125188122: E3 ubiquitin-protein ligase COP1-like [K10143; EC 2.3.2.27]
- 125205219: WD repeat-containing protein RUP2-like [K10143; EC 2.3.2.27]
- 125194108: E3 ubiquitin-protein ligase COP1-like [K10143; EC 2.3.2.27]
- 125195950: E3 ubiquitin-protein ligase COP1-like isoform X1 [K10143; EC 2.3.2.27]
- 125221809: adagio protein 3-like [K12116]
- 125213654: adagio protein 3-like [K12116]
- 125215057: cyclic dof factor 3-like [K16222]
- 125204268: cyclic dof factor 3 [K16222]
- 125193508: zinc finger protein CONSTANS-LIKE 1-like [K12135]
- 125190143: protein RICE FLOWERING LOCUS T 1-like isoform X1 [K16223]
- 125190800: protein HEADING DATE 3A-like [K16223]
- 125195952: protein FLOWERING LOCUS T-like isoform X1 [K16223]
- 125196383: protein FLOWERING LOCUS T-like isoform X1 [K16223]
- 125197493: protein FLOWERING LOCUS T-like [K16223]
- 125201900: protein HEADING DATE 3A-like [K16223]
- 125219866: protein SUPPRESSOR OF PHYA-105 1-like [K16240]
- SPA2 (125214149): protein SPA1-RELATED 2-like isoform X1 [K16240]
- 125196204: protein SPA1-RELATED 4-like isoform X1 [K26557]
- 125214838: protein SPA1-RELATED 4-like isoform X1 [K26557]
- 125188934: transcription factor HY5 [K16241]
- 125194501: transcription factor HY5-like [K16241]
- 125211283: transcription factor HY5-like [K16241]

The pathway described above: Circadian rhythm - plant - Salvia hispanica (chia)
KEGG pathway shis04712
Class: Organismal Systems > Environmental adaptation
